Organism: Clytia hemisphaerica. Proteins placed by automatic annotation (unreviewed entries).

Sub-pathway: CTP from cytidine
Step 1 of 3: uridine/cytidine kinase (EC 2.7.1.48). Genes: CLYHEMG014626 (A0A7M5WYK7)
  uridine + ATP = UMP + ADP + H(+) [RHEA:16825]
  cytidine + ATP = CMP + ADP + H(+) [RHEA:24674]
Step 1 of 3: uridine/cytidine kinase (EC 2.7.1.48). Genes: CLYHEMG006376 (A0A7M5UYR2)
  cytidine + ATP = CMP + ADP + H(+) [RHEA:24674]
  uridine + ATP = UMP + ADP + H(+) [RHEA:16825]

Pathway: CTP biosynthesis via salvage pathway (pyrimidine metabolism) in Clytia hemisphaerica.
